Organism: Aerosticca soli. Proteins placed by automatic annotation (unreviewed entries).

Sub-pathway: phosphatidylglycerol from CDP-diacylglycerol
Step 2 of 2: phosphatidylglycerophosphatase (EC 3.1.3.27). Genes: ALSL_1297 (A0A2Z6E4C2)
  a 1,2-diacyl-sn-glycero-3-phospho-(1'-sn-glycero-3'-phosphate) + H2O = a 1,2-diacyl-sn-glycero-3-phospho-(1'-sn-glycerol) + phosphate [RHEA:33751]

Pathway: phosphatidylglycerol biosynthesis (phospholipid metabolism) in Aerosticca soli.
